Peptidoglycan biosynthesis in Nocardioides euryhalodurans

Class: Cell wall biogenesis. Proteins placed by automatic annotation (unreviewed entries).

Member: D-alanine--D-alanine ligase (EC 6.3.2.4). Genes: ddl (EXE57_18445, A0A4P7GQC7)
  2 D-alanine + ATP = D-alanyl-D-alanine + ADP + phosphate + H(+) [RHEA:11224]
Member: UDP-N-acetylmuramate dehydrogenase (EC 1.3.1.98). Genes: murB (EXE57_09195, A0A4P7GKX4)
  UDP-N-acetyl-alpha-D-muramate + NADP(+) = UDP-N-acetyl-3-O-(1-carboxyvinyl)-alpha-D-glucosamine + NADPH + H(+) [RHEA:12248]
Member: glutamate racemase (EC 5.1.1.3). Genes: murI (EXE57_17300, A0A4V1BE95)
  L-glutamate = D-glutamate [RHEA:12813]
Member: UDP-N-acetylmuramoyl-L-alanine--D-glutamate ligase (EC 6.3.2.9). Genes: murD (EXE57_00120, A0A4P7GGT2)
  UDP-N-acetyl-alpha-D-muramoyl-L-alanine + D-glutamate + ATP = UDP-N-acetyl-alpha-D-muramoyl-L-alanyl-D-glutamate + ADP + phosphate + H(+) [RHEA:16429]
Member: UDP-N-acetylmuramate--L-alanine ligase (EC 6.3.2.8). Genes: murC (EXE57_00135, A0A4V1BDE6)
  UDP-N-acetyl-alpha-D-muramate + L-alanine + ATP = UDP-N-acetyl-alpha-D-muramoyl-L-alanine + ADP + phosphate + H(+) [RHEA:23372]
Member: UDP-N-acetylmuramoyl-L-alanyl-D-glutamate--2,6-diaminopimelate ligase (EC 6.3.2.13). Genes: murE (EXE57_00100, A0A4P7GPR5)
  UDP-N-acetyl-alpha-D-muramoyl-L-alanyl-D-glutamate + meso-2,6-diaminopimelate + ATP = UDP-N-acetyl-alpha-D-muramoyl-L-alanyl-gamma-D-glutamyl-meso-2,6-diaminopimelate + ADP + phosphate + H(+) [RHEA:23676]
Member: UDP-N-acetylmuramoyl-tripeptide--D-alanyl-D-alanine ligase (EC 6.3.2.10). Genes: murF (EXE57_00105, A0A4P7GGC2)
  D-alanyl-D-alanine + UDP-N-acetyl-alpha-D-muramoyl-L-alanyl-gamma-D-glutamyl-meso-2,6-diaminopimelate + ATP = UDP-N-acetyl-alpha-D-muramoyl-L-alanyl-gamma-D-glutamyl-meso-2,6-diaminopimeloyl-D-alanyl-D-alanine + ADP + phosphate + H(+) [RHEA:28374]
Member: phospho-N-acetylmuramoyl-pentapeptide-transferase (EC 2.7.8.13). Genes: mraY (EXE57_00115, A0A4P7GG84), mraY (EXE57_00110, A0A4P7GGT8)
  UDP-N-acetyl-alpha-D-muramoyl-L-alanyl-gamma-D-glutamyl-meso-2,6-diaminopimeloyl-D-alanyl-D-alanine + di-trans,octa-cis-undecaprenyl phosphate = di-trans,octa-cis-undecaprenyl diphospho-N-acetyl-alpha-D-muramoyl-L-alanyl-D-glutamyl-meso-2,6-diaminopimeloyl-D-alanyl-D-alanine + UMP [RHEA:28386]
Member: undecaprenyldiphospho-muramoylpentapeptide beta-N-acetylglucosaminyltransferase (EC 2.4.1.227). Genes: murG (EXE57_00130, A0A4P7GGM1)
  di-trans,octa-cis-undecaprenyl diphospho-N-acetyl-alpha-D-muramoyl-L-alanyl-D-glutamyl-meso-2,6-diaminopimeloyl-D-alanyl-D-alanine + UDP-N-acetyl-alpha-D-glucosamine = di-trans,octa-cis-undecaprenyl diphospho-[N-acetyl-alpha-D-glucosaminyl-(1->4)]-N-acetyl-alpha-D-muramoyl-L-alanyl-D-glutamyl-meso-2,6-diaminopimeloyl-D-alanyl-D-alanine + UDP + H(+) [RHEA:31227]
Other members. Genes: EXE57_19185 (A0A4P7GPX0), EXE57_09530 (A0A4P7GQ72), EXE57_06310 (A0A4V1BDQ4)
